Organism: Oryza sativa ssp. japonica
Source: MapMan bin assignment (PLAZA 5.0)

Scaffold component APC2 (1):
- LOC4336204 (anaphase-promoting complex subunit 2)

Component APC10 (1):
LOC4339716

Component APC11 (2):
LOC9272104, LOC4332583

MapMan bin: Cell cycle organisation > mitosis and meiosis > metaphase to anaphase transition > Anaphase-Promoting Complex/Cyclosome (APC/C)-dependent ubiquitination > APC/C E3 ubiquitin protein ligase complex > catalytic core subcomplex
Identifier: 13.3.3.1.1.3
Parent bin: Cell cycle organisation > mitosis and meiosis > metaphase to anaphase transition > Anaphase-Promoting Complex/Cyclosome (APC/C)-dependent ubiquitination > APC/C E3 ubiquitin protein ligase complex
Child terms with annotated genes: Cell cycle organisation > mitosis and meiosis > metaphase to anaphase transition > Anaphase-Promoting Complex/Cyclosome (APC/C)-dependent ubiquitination > APC/C E3 ubiquitin protein ligase complex > catalytic core subcomplex > scaffold component APC2 (1); Cell cycle organisation > mitosis and meiosis > metaphase to anaphase transition > Anaphase-Promoting Complex/Cyclosome (APC/C)-dependent ubiquitination > APC/C E3 ubiquitin protein ligase complex > catalytic core subcomplex > component APC10 (1); Cell cycle organisation > mitosis and meiosis > metaphase to anaphase transition > Anaphase-Promoting Complex/Cyclosome (APC/C)-dependent ubiquitination > APC/C E3 ubiquitin protein ligase complex > catalytic core subcomplex > component APC11 (2)
